Aliivibrio_finisterrensis_MAG_02_testmultiplegenomes (TheMEMOLab/SalmonMicrobialGenomeAtlas_SMGA): Citric acid cycle
Organism: Aliivibrio finisterrensis
18 reactions and 22 genes.

1. aconitase (half-reaction A, Citrate hydro-lyase) (ACONTa), EC 4.2.1.3
   Citrate ⇌ cis-Aconitate + Water  (cytosol)
   Genes: Aliivibrio_finisterrensis_MAG_02__testmultiplegenomes.RAST.CDS.139 or Aliivibrio_finisterrensis_MAG_02__testmultiplegenomes.RAST.CDS.3984 or Aliivibrio_finisterrensis_MAG_02__testmultiplegenomes.RAST.CDS.4194

2. aconitase (half-reaction B, Isocitrate hydro-lyase) (ACONTb), EC 4.2.1.3
   cis-Aconitate + Water ⇌ Isocitrate  (cytosol)
   Genes: Aliivibrio_finisterrensis_MAG_02__testmultiplegenomes.RAST.CDS.4194 or Aliivibrio_finisterrensis_MAG_02__testmultiplegenomes.RAST.CDS.139 or Aliivibrio_finisterrensis_MAG_02__testmultiplegenomes.RAST.CDS.3984

3. Isocitrate lyase (ICL), EC 4.1.3.1
   Isocitrate → glyoxylate + Succinate  (cytosol)
   Genes: Aliivibrio_finisterrensis_MAG_02__testmultiplegenomes.RAST.CDS.3298 or Aliivibrio_finisterrensis_MAG_02__testmultiplegenomes.RAST.CDS.4293

4. succinate dehydrogenase (SUCD1), EC 1.3.5.1
   Flavin adenine dinucleotide oxidized + Succinate ⇌ Flavin adenine dinucleotide reduced + Fumarate  (cytosol)
   Genes: Aliivibrio_finisterrensis_MAG_02__testmultiplegenomes.RAST.CDS.2011 or Aliivibrio_finisterrensis_MAG_02__testmultiplegenomes.RAST.CDS.2010 or Aliivibrio_finisterrensis_MAG_02__testmultiplegenomes.RAST.CDS.1919 or Aliivibrio_finisterrensis_MAG_02__testmultiplegenomes.RAST.CDS.1918

5. fumarate reductase (FRD2)
   Fumarate + Menaquinol 8 → Menaquinone 8 + Succinate  (cytosol)
   Genes: Aliivibrio_finisterrensis_MAG_02__testmultiplegenomes.RAST.CDS.1919 and Aliivibrio_finisterrensis_MAG_02__testmultiplegenomes.RAST.CDS.2011 and Aliivibrio_finisterrensis_MAG_02__testmultiplegenomes.RAST.CDS.2010 and Aliivibrio_finisterrensis_MAG_02__testmultiplegenomes.RAST.CDS.1918

6. succinate dehydrogenase (irreversible) (SUCDi)
   Ubiquinone-8 + Succinate → Fumarate + Ubiquinol-8  (cytosol)
   Genes: Aliivibrio_finisterrensis_MAG_02__testmultiplegenomes.RAST.CDS.1921 or (Aliivibrio_finisterrensis_MAG_02__testmultiplegenomes.RAST.CDS.2010 and Aliivibrio_finisterrensis_MAG_02__testmultiplegenomes.RAST.CDS.2011 and Aliivibrio_finisterrensis_MAG_02__testmultiplegenomes.RAST.CDS.1918 and Aliivibrio_finisterrensis_MAG_02__testmultiplegenomes.RAST.CDS.1919) or Aliivibrio_finisterrensis_MAG_02__testmultiplegenomes.RAST.CDS.2013 or Aliivibrio_finisterrensis_MAG_02__testmultiplegenomes.RAST.CDS.2012 or Aliivibrio_finisterrensis_MAG_02__testmultiplegenomes.RAST.CDS.1920

7. fumarate reductase (FRD3), EC 1.3.99.1
   2-Demethylmenaquinol 8 + Fumarate → 2-Demethylmenaquinone 8 + Succinate  (cytosol)
   Genes: Aliivibrio_finisterrensis_MAG_02__testmultiplegenomes.RAST.CDS.1919 and Aliivibrio_finisterrensis_MAG_02__testmultiplegenomes.RAST.CDS.2011 and Aliivibrio_finisterrensis_MAG_02__testmultiplegenomes.RAST.CDS.2010 and Aliivibrio_finisterrensis_MAG_02__testmultiplegenomes.RAST.CDS.1918

8. succinyl-CoA synthetase (ADP-forming) (SUCOAS), EC 6.2.1.5
   ATP + Coenzyme A + Succinate ⇌ ADP + hydrogenphosphate + Succinyl-CoA  (cytosol)
   Genes: Aliivibrio_finisterrensis_MAG_02__testmultiplegenomes.RAST.CDS.2016 and Aliivibrio_finisterrensis_MAG_02__testmultiplegenomes.RAST.CDS.2017

9. succinyl-CoA:enzyme N6-(dihydrolipoyl)lysine S-succinyltransferase, irreversible (r0556ci)
   dihydrolipoamide + Succinyl-CoA → S-Succinyldihydrolipoamide + Coenzyme A  (cytosol)
   Genes: Aliivibrio_finisterrensis_MAG_02__testmultiplegenomes.RAST.CDS.2015

10. 3-Carboxy-1-hydroxypropyl-ThPP:lipoamide (3CARLPDH)
   3-Carboxy-1-hydroxypropyl-ThPP + lipoamide ⇌ S-Succinyldihydrolipoamide + Thiamine diphosphate  (cytosol)
   Genes: Aliivibrio_finisterrensis_MAG_02__testmultiplegenomes.RAST.CDS.2014

11. 2-oxoglutarate dehydrogenase (r0163c)
   2-Oxoglutarate + proton + Thiamine diphosphate → 3-Carboxy-1-hydroxypropyl-ThPP + Carbon dioxide  (cytosol)
   Genes: Aliivibrio_finisterrensis_MAG_02__testmultiplegenomes.RAST.CDS.2014

12. fumarate reductase (FRD7)
   Fumarate + Ubiquinol-8 → Ubiquinone-8 + Succinate  (cytosol)

13. Fumarase (FUM), EC 4.2.1.2
   Fumarate + Water ⇌ L-malate  (cytosol)
   Genes: Aliivibrio_finisterrensis_MAG_02__testmultiplegenomes.RAST.CDS.4560

14. Malate Dehydrogenase (MDH), EC 1.1.1.299, 1.1.1.37
   L-malate + Nicotinamide adenine dinucleotide ⇌ proton + Nicotinamide adenine dinucleotide - reduced + Oxaloacetate  (cytosol)
   Genes: Aliivibrio_finisterrensis_MAG_02__testmultiplegenomes.RAST.CDS.2895

15. Oxaloacetate synthase, reversible (OAASr)
   Citrate + Coenzyme A + proton ⇌ Acetyl-CoA + Water + Oxaloacetate  (cytosol)
   Genes: Aliivibrio_finisterrensis_MAG_02__testmultiplegenomes.RAST.CDS.2009

16. phosphoenolpyruvate carboxykinase (PPCK), EC 4.1.1.49
   ATP + Oxaloacetate → ADP + Carbon dioxide + Phosphoenolpyruvate  (cytosol)
   Genes: Aliivibrio_finisterrensis_MAG_02__testmultiplegenomes.RAST.CDS.3066

17. malic enzyme (NAD) (ME1), EC 1.1.1.38, 1.1.1.39
   L-malate + Nicotinamide adenine dinucleotide → Carbon dioxide + Nicotinamide adenine dinucleotide - reduced + Pyruvate  (cytosol)
   Genes: Aliivibrio_finisterrensis_MAG_02__testmultiplegenomes.RAST.CDS.3218

18. succinate dehyrdogenase (SUCD4)
   Flavin adenine dinucleotide reduced + Ubiquinone-8 ⇌ Flavin adenine dinucleotide oxidized + Ubiquinol-8  (cytosol)
   Genes: Aliivibrio_finisterrensis_MAG_02__testmultiplegenomes.RAST.CDS.2010 or Aliivibrio_finisterrensis_MAG_02__testmultiplegenomes.RAST.CDS.2011